Other glycan degradation - Maylandia zebra (zebra mbuna)
KEGG pathway mze00511
Organism: Maylandia zebra (zebra mbuna) (Eukaryotes > Animals > Fishes > other Teleostei)
Projected from a reference pathway through KEGG orthologs, so not all of it need apply to this organism.
Class: Metabolism > Glycan biosynthesis and metabolism

Genes
* 101471068: sialidase-1 isoform X1 [K01186; EC 3.2.1.18]
* 101471550: sialidase-1 [K01186; EC 3.2.1.18]
* man2c1 (101473033): alpha-mannosidase 2C1 [K01191; EC 3.2.1.24]
* manba (101470753): beta-mannosidase [K01192; EC 3.2.1.25]
* gba1 (101470262): glucosylceramidase [K01201; EC 3.2.1.45]
* fuca1 (101477725): tissue alpha-L-fucosidase [K01206; EC 3.2.1.51]
* fuca2 (101480239): plasma alpha-L-fucosidase [K01206; EC 3.2.1.51]
* engase (101481803): cytosolic endo-beta-N-acetylglucosaminidase [K01227; EC 3.2.1.96]
* aga (101465374): N(4)-(beta-N-acetylglucosaminyl)-L-asparaginase [K01444; EC 3.5.1.26]
* glb1 (101477638): beta-galactosidase [K12309; EC 3.2.1.23]
* 112435059: beta-galactosidase-like [K12309; EC 3.2.1.23]
* man2b1 (101487837): lysosomal alpha-mannosidase [K12311; EC 3.2.1.24]
* 112434922: LOW QUALITY PROTEIN: lysosomal alpha-mannosidase-like [K12311; EC 3.2.1.24]
* man2b2 (101479470): epididymis-specific alpha-mannosidase isoform X1 [K12312; EC 3.2.1.24]
* 101463696: sialidase-3 [K12357; EC 3.2.1.18]
* 101463992: sialidase-3-like [K12357; EC 3.2.1.18]
* neu4 (101484100): sialidase-4 [K12357; EC 3.2.1.18]
* neu3 (101487017): sialidase-3 [K12357; EC 3.2.1.18]
* 112435023: sialidase-3-like isoform X1 [K12357; EC 3.2.1.18]
* hexa (101469940): beta-hexosaminidase subunit alpha isoform X1 [K12373; EC 3.2.1.52]
* hexb (101480574): beta-hexosaminidase subunit beta isoform X1 [K12373; EC 3.2.1.52]
* hexd (101483105): hexosaminidase D [K14459; EC 3.2.1.52]
* gba2 (101486781): non-lysosomal glucosylceramidase isoform X1 [K17108; EC 3.2.1.45]
